Purine catabolism in Enterobacter mori LMG 25706
Subsystem of AGORA2 Enterobacter mori LMG 25706, a genome-scale metabolic model of Enterobacter mori LMG 25706, version 2.01. It holds 12 reactions and 11 genes.

1. 5aizc decarboxylase (5AIZCDC), EC 4.1.1.21
   5-amino-1-(5-phospho-D-ribosyl)imidazole-4-carboxylate + H+ => 5-amino-1-(5-phospho-D-ribosyl)imidazole + CO2  (cytosol)
   Genes: (ENTMO_RS0106295 and ENTMO_RS0106300) or ENTMO_RS0106295 or ENTMO_RS0106300

2. Adenosine Deaminase (ADA), EC 3.5.4.4
   Adenosine + H2O + H+ => Inosine + Ammonium  (cytosol)
   Genes: ENTMO_RS0110780

3. Purine-Nucleoside Phosphorylase (Inosine) (PUNP5), EC 2.4.2.1, 2.4.2.15
   Inosine + phosphate <=> Hypoxanthine + alpha-D-Ribose 1-phosphate  (cytosol)
   Genes: ENTMO_RS0117350 or ENTMO_RS0102960

4. Purine-Nucleoside Phosphorylase (Deoxyinosine) (PUNP6), EC 2.4.2.1, 2.4.2.4
   Deoxyinosine + phosphate <=> 2-Deoxy-D-ribose 1-phosphate + Hypoxanthine  (cytosol)
   Genes: ENTMO_RS0117350 or ENTMO_RS0102960

5. Purine-Nucleoside Phosphorylase (Deoxyadenosine) (PUNP2), EC 2.4.2.1
   2-deoxyadenosine + phosphate <=> 2-Deoxy-D-ribose 1-phosphate + Adenine  (cytosol)
   Genes: ENTMO_RS0102960 or ENTMO_RS0117350

6. Purine-Nucleoside Phosphorylase (Deoxyguanosine) (PUNP4), EC 2.4.2.1, 2.4.2.4
   Deoxyguanosine + phosphate <=> 2-Deoxy-D-ribose 1-phosphate + Guanine  (cytosol)
   Genes: ENTMO_RS0102960 or ENTMO_RS0117350

7. Guanine Deaminase (GUAD), EC 3.5.4.3
   Guanine + H2O + H+ => Ammonium + Xanthine  (cytosol)
   Genes: ENTMO_RS0108780

8. Xanthine phosphoribosyltransferase, reversible (XPPTr), EC 2.4.2.22, 2.4.2.8
   Diphosphate + Xanthosine 5-phosphate <=> 5-Phospho-alpha-D-ribose 1-diphosphate + Xanthine  (cytosol)
   Genes: ENTMO_RS0102335 or ENTMO_RS0105370

9. Purine-Nucleoside Phosphorylase (Guanosine) (PUNP3), EC 2.4.2.1, 2.4.2.15
   Guanosine + phosphate <=> Guanine + alpha-D-Ribose 1-phosphate  (cytosol)
   Genes: ENTMO_RS0102960 or ENTMO_RS0117350

10. adenosine hydrolase (ADNUC), EC 3.2.2.8
   Adenosine + H2O => Adenine + D-ribose  (cytosol)
   Genes: ENTMO_RS0107075

11. 5-Nucleotidase (IMP) (NTD11), EC 3.1.3.5, 3.1.3.99
   H2O + IMP => Inosine + phosphate  (cytosol)
   Genes: ENTMO_RS0106190

12. urate[c]:oxygen oxidoreductase (URAOX), EC 1.7.3.3
   H2O + O2 + Urate => 5-Hydroxyisourate + Hydrogen peroxide  (cytosol)
   Genes: ENTMO_RS0108770

Genes: ENTMO_RS0106295, ENTMO_RS0106300, ENTMO_RS0110780, ENTMO_RS0107075, ENTMO_RS0108780, ENTMO_RS0106190, ENTMO_RS0102960, ENTMO_RS0117350, ENTMO_RS0108770, ENTMO_RS0102335, ENTMO_RS0105370